Galactose metabolism in Mycobacterium obuense DSM 44075
Subsystem of EMBL GEMs Mycobacterium obuense DSM 44075, a genome-scale metabolic model of Mycobacterium obuense DSM 44075. It holds 3 reactions.
The model file names no subsystems; reactions are grouped by the subsystem or pathway that their identifiers have in BiGG, VMH, KEGG or MetaCyc, so a group may be only a fragment of its pathway.

reaction | equation | compartment | EC | gene rule | PMID
Galactose 1 phosphate uridylyltransferase | Alpha-D-Galactose 1-phosphate + H+ + UTP <-> Diphosphate + UDPgalactose | cytosol | 2.7.7.64 | - | -
Beta-glucuronidase (tryptophanyl) | H2O + Tryptophanyl-beta-D-glucuronide -> D-Glucuronate + H+ + L-Tryptophan | cytosol | - | - | -
Glucuronosyltransferase (tryptophanyl) | L-Tryptophan + UDP-D-glucuronate <-> UDP + Tryptophanyl-beta-D-glucuronide | cytosol | - | - | -